SH2B2: predicted functional interactions
Reactome functional interaction network. Organism: Homo sapiens.

- SH2B2 has a predicted functional interaction (classifier score) with ASB6 (0.93), ERBB2 (0.91), ERBB4 (0.91), GRB2 (0.93), INPPL1 (0.93), PDGFRB (0.90), SH2B1 (0.94).